Organism: Aliivibrio salmonicida LFI1238. Proteins placed by automatic annotation (unreviewed entries).

Sub-pathway: uracil from uridine (phosphorylase route)
Step 1 of 1: uridine phosphorylase (EC 2.4.2.3); pyrimidine-nucleoside phosphorylase (EC 2.4.2.2). Genes: udp (VSAL_I1831, B6ENM3)
  uridine + phosphate = alpha-D-ribose 1-phosphate + uracil [RHEA:24388]

Pathway: UMP biosynthesis via salvage pathway (pyrimidine metabolism) in Aliivibrio salmonicida LFI1238.
